Organism: Oryza sativa Kitaake
Source: MapMan bin assignment (PLAZA 5.0)

Genes assigned to this bin (1):
- OsKitaake08g177600

MapMan bin: Phytohormone action > jasmonic acid > biosynthesis > oxophytodienoate reductase (OPR3)
Identifier: 11.7.1.6
Parent bin: Phytohormone action > jasmonic acid > biosynthesis
